Sphingolipid metabolism in Laetiporus sulphureus 93-53

Class: Lipid metabolism. Proteins placed by automatic annotation (unreviewed entries).

Member: sphingolipid 4-desaturase (EC 1.14.19.17). Genes: LAESUDRAFT_677278 (A0A165EZG0)
  an N-acylsphinganine + 2 Fe(II)-[cytochrome b5] + O2 + 2 H(+) = an N-acylsphing-4-enine + 2 Fe(III)-[cytochrome b5] + 2 H2O [RHEA:46544]
Other members. Genes: LAESUDRAFT_730168 (A0A165C987), LAESUDRAFT_654750 (A0A165E0L3)
